A KEGG organism pathway
Organism: Salvia splendens (scarlet sage) (Eukaryotes > Plants > Eudicots > Mint family)
Projected from a reference pathway through KEGG orthologs, so not all of it need apply to this organism.

Reaction sequence 1
Step 1: D-Glyceraldehyde 3-phosphate + Pyruvate <=> 1-Deoxy-D-xylulose 5-phosphate. Pyruvate + D-Glyceraldehyde 3-phosphate <=> 1-Deoxy-D-xylulose 5-phosphate + CO2 (R05636, EC 2.2.1.7). Catalysed by 1-deoxy-D-xylulose-5-phosphate synthase: 121770364, 121799424, 121772703, 121789733, 121766519, 121808315, 121742072, 121795765, 121743191, 121783419.
Step 2: 1-Deoxy-D-xylulose 5-phosphate => 2-C-Methyl-D-erythritol 4-phosphate. 2-C-Methyl-D-erythritol 4-phosphate + NADP+ <=> 1-Deoxy-D-xylulose 5-phosphate + NADPH + H+ (R05688, EC 1.1.1.267). Catalysed by 1-deoxy-D-xylulose-5-phosphate reductoisomerase: 121746704, 121787431, 121762143, 121765821.
Step 3: 2-C-Methyl-D-erythritol 4-phosphate => 4-(Cytidine 5'-diphospho)-2-C-methyl-D-erythritol. 2-C-Methyl-D-erythritol 4-phosphate + CTP <=> 4-(Cytidine 5'-diphospho)-2-C-methyl-D-erythritol + Diphosphate (R05633, EC 2.7.7.60). Catalysed by 2-C-methyl-D-erythritol 4-phosphate cytidylyltransferase: 121805771, 121808317.
Step 4: 4-(Cytidine 5'-diphospho)-2-C-methyl-D-erythritol => 2-Phospho-4-(cytidine 5'-diphospho)-2-C-methyl-D-erythritol. 4-(Cytidine 5'-diphospho)-2-C-methyl-D-erythritol + ATP <=> 2-Phospho-4-(cytidine 5'-diphospho)-2-C-methyl-D-erythritol + ADP (R05634, EC 2.7.1.148). Catalysed by 4-diphosphocytidyl-2-C-methyl-D-erythritol kinase: 121748016, 121751905.
Step 5: 2-Phospho-4-(cytidine 5'-diphospho)-2-C-methyl-D-erythritol => 2-C-Methyl-D-erythritol 2,4-cyclodiphosphate. 2-Phospho-4-(cytidine 5'-diphospho)-2-C-methyl-D-erythritol <=> 2-C-Methyl-D-erythritol 2,4-cyclodiphosphate + CMP (R05637, EC 4.6.1.12). Catalysed by 2-C-methyl-D-erythritol 2,4-cyclodiphosphate synthase: 121756233, 121756234, 121756541, 121759199.
Step 6: 2-C-Methyl-D-erythritol 2,4-cyclodiphosphate => 1-Hydroxy-2-methyl-2-butenyl 4-diphosphate. 2-C-Methyl-D-erythritol 2,4-cyclodiphosphate + 2 Reduced ferredoxin <=> 1-Hydroxy-2-methyl-2-butenyl 4-diphosphate + H2O + 2 Oxidized ferredoxin (R08689, EC 1.17.7.1). Catalysed by (E)-4-hydroxy-3-methylbut-2-enyl-diphosphate synthase: 121745216, 121742365. Alternatively: 1-Hydroxy-2-methyl-2-butenyl 4-diphosphate + H2O + Oxidized flavodoxin <=> 2-C-Methyl-D-erythritol 2,4-cyclodiphosphate + Reduced flavodoxin (R10859, EC 1.17.7.3). Catalysed by (E)-4-hydroxy-3-methylbut-2-enyl-diphosphate synthase: 121745216, 121742365.
Step 7: 1-Hydroxy-2-methyl-2-butenyl 4-diphosphate => Isopentenyl diphosphate. 1-Hydroxy-2-methyl-2-butenyl 4-diphosphate + 2 Reduced ferredoxin + 2 H+ <=> Isopentenyl diphosphate + 2 Oxidized ferredoxin + H2O (R05884, EC 1.17.7.4). Catalysed by 4-hydroxy-3-methylbut-2-en-1-yl diphosphate reductase: 121756976, 121748224, 121749809, 121806538, 121752087, 121752362, 121753196.
Step 8: Isopentenyl diphosphate <=> Dimethylallyl diphosphate (R01123, EC 5.3.3.2). Catalysed by isopentenyl-diphosphate Delta-isomerase: 121745230, 121760059, 121765734.

Reaction sequence 2
Step 1: Acetyl-CoA <=> Acetoacetyl-CoA. 2 Acetyl-CoA <=> CoA + Acetoacetyl-CoA (R00238, EC 2.3.1.9). Catalysed by acetyl-CoA C-acetyltransferase: 121744984, 121758207, 121776322, 121741941, 121753586.
Step 2: Acetoacetyl-CoA + Acetyl-CoA => (S)-3-Hydroxy-3-methylglutaryl-CoA. (S)-3-Hydroxy-3-methylglutaryl-CoA + CoA <=> Acetyl-CoA + H2O + Acetoacetyl-CoA (R01978, EC 2.3.3.10). Catalysed by hydroxymethylglutaryl-CoA synthase: 121811337, 121744910, 121800136, 121796331.
Step 3: (S)-3-Hydroxy-3-methylglutaryl-CoA => (R)-Mevalonate. (R)-Mevalonate + CoA + 2 NADP+ <=> (S)-3-Hydroxy-3-methylglutaryl-CoA + 2 NADPH + 2 H+ (R02082, EC 1.1.1.34). Catalysed by hydroxymethylglutaryl-CoA reductase (NADPH): 121746493, 121759913, 121761201, 121761327, 121762577, 121750355, 121763864, 121763865, 121763866, 121763867, 121792911, 121765864, 121755257.
Step 4: (R)-Mevalonate => (R)-5-Phosphomevalonate. ATP + (R)-Mevalonate <=> ADP + (R)-5-Phosphomevalonate (R02245, EC 2.7.1.36). Catalysed by mevalonate kinase: 121798901, 121799693, 121765029, 121793434.
Step 5: (R)-5-Phosphomevalonate => (R)-5-Diphosphomevalonate. ATP + (R)-5-Phosphomevalonate <=> ADP + (R)-5-Diphosphomevalonate (R03245, EC 2.7.4.2). Catalysed by phosphomevalonate kinase: 121772005, 121767199.
Step 6: (R)-5-Diphosphomevalonate => Isopentenyl diphosphate. ATP + (R)-5-Diphosphomevalonate <=> ADP + Orthophosphate + Isopentenyl diphosphate + CO2 (R01121, EC 4.1.1.33). Catalysed by diphosphomevalonate decarboxylase: 121744706, 121773930, 121741654, 121796112.
Step 7: Isopentenyl diphosphate <=> Dimethylallyl diphosphate. Reaction R01123 (121745230, 121760059, 121765734), as in step 8 of reaction sequence 1.

Reaction sequence 3
Step 1: Dimethylallyl diphosphate + Isopentenyl diphosphate => Geranyl diphosphate. Dimethylallyl diphosphate + Isopentenyl diphosphate <=> Diphosphate + Geranyl diphosphate (R01658, EC 2.5.1.1). Catalysed by farnesyl diphosphate synthase: 121811359, 121745087, 121773983, 121788562, 121776017; geranylgeranyl diphosphate synthase, type II: 121784366, 121759155, 121773364, 121746877, 121787695, 121788062, 121748866, 121777257, 121791958, 121805069, 121808340, 121754602, 121743346, 121755319; geranyl diphosphate synthase: 121757008, 121745367, 121741970.
Step 2: Geranyl diphosphate + Isopentenyl diphosphate => trans,trans-Farnesyl diphosphate. Geranyl diphosphate + Isopentenyl diphosphate <=> Diphosphate + trans,trans-Farnesyl diphosphate (R02003, EC 2.5.1.10). Catalysed by farnesyl diphosphate synthase: 121811359, 121745087, 121773983, 121788562, 121776017; geranylgeranyl diphosphate synthase, type II: 121784366, 121759155, 121773364, 121746877, 121787695, 121788062, 121748866, 121777257, 121791958, 121805069, 121808340, 121754602, 121743346, 121755319.
Step 3: trans,trans-Farnesyl diphosphate + Isopentenyl diphosphate => Geranylgeranyl diphosphate. trans,trans-Farnesyl diphosphate + Isopentenyl diphosphate <=> Diphosphate + Geranylgeranyl diphosphate (R02061, EC 2.5.1.29). Catalysed by geranylgeranyl diphosphate synthase, type II: 121784366, 121759155, 121773364, 121746877, 121787695, 121788062, 121748866, 121777257, 121791958, 121805069, 121808340, 121754602, 121743346, 121755319.

Further reactions
  Isopentenyl phosphate => Isopentenyl diphosphate. ATP + Isopentenyl phosphate <=> ADP + Isopentenyl diphosphate (R10093, EC 2.7.4.26). Catalysed by isopentenyl phosphate kinase: 121768346.
  Dimethylallyl diphosphate => Isoprene. Dimethylallyl diphosphate <=> Isoprene + Diphosphate (R08199, EC 4.2.3.27). Catalysed by isoprene synthase: 121773664, 121773702, 121773788, 121773820, 121773925.
  1-Hydroxy-2-methyl-2-butenyl 4-diphosphate => Dimethylallyl diphosphate. Dimethylallyl diphosphate + 2 Oxidized ferredoxin + H2O <=> 1-Hydroxy-2-methyl-2-butenyl 4-diphosphate + 2 Reduced ferredoxin + 2 H+ (R08210, EC 1.17.7.4). Catalysed by 4-hydroxy-3-methylbut-2-en-1-yl diphosphate reductase: 121756976, 121748224, 121749809, 121806538, 121752087, 121752362, 121753196.
  Geranyl diphosphate => all-trans-Nonaprenyl diphosphate. Geranyl diphosphate + 7 Isopentenyl diphosphate <=> all-trans-Nonaprenyl diphosphate + 7 Diphosphate (R09250, EC 2.5.1.84). Catalysed by all-trans-nonaprenyl-diphosphate synthase: 121787504, 121803081, 121807016, 121783697.
  trans,trans-Farnesyl diphosphate => ditrans,polycis-Polyprenyl diphosphate. trans,trans-Farnesyl diphosphate + n Isopentenyl diphosphate <=> ditrans,polycis-Polyprenyl diphosphate + n Diphosphate (R05556, EC 2.5.1.87). Catalysed by ditrans,polycis-polyprenyl diphosphate synthase: 121784894, 121787352, 121760390, 121748315, 121763809, 121751970, 121764873, CPT1 (121766088), 121767721, 121768105.
  (2E,6E)-Farnesol => trans,trans-Farnesyl phosphate. (2E,6E)-Farnesol + CTP <=> trans,trans-Farnesyl phosphate + CDP (R09849, EC 2.7.1.216). Catalysed by farnesol kinase: 121756461, 121760315, 121762773, 121763215, 121764574, 121764706, 121793031.
  trans,trans-Farnesyl diphosphate => S-Farnesyl protein. trans,trans-Farnesyl diphosphate + Protein-cysteine <=> S-Farnesyl protein + Diphosphate (R09844, EC 2.5.1.58). Catalysed by protein farnesyltransferase subunit beta: 121775168, 121776290; protein farnesyltransferase/geranylgeranyltransferase type-1 subunit alpha: 121804521, 121809933.
  S-Farnesyl protein => Protein C-terminal S-farnesyl-L-cysteine. S-Farnesyl protein + H2O <=> Protein C-terminal S-farnesyl-L-cysteine + Peptide (R09845, EC 3.4.24.84). Catalysed by STE24 endopeptidase: 121749848, 121792568; intramembrane prenyl-peptidase: 121798694, 121799832, 121792174, 121795519.
  Protein C-terminal S-farnesyl-L-cysteine => Protein C-terminal S-farnesyl-L-cysteine methyl ester. S-Adenosyl-L-methionine + Protein C-terminal S-farnesyl-L-cysteine <=> S-Adenosyl-L-homocysteine + Protein C-terminal S-farnesyl-L-cysteine methyl ester (R04496, EC 2.1.1.100). Catalysed by protein-S-isoprenylcysteine O-methyltransferase: 121774598, 121804340, 121777764, 121807567.
  Protein C-terminal S-farnesyl-L-cysteine methyl ester => Protein C-terminal S-farnesyl-L-cysteine. Protein C-terminal S-farnesyl-L-cysteine + Methanol <=> Protein C-terminal S-farnesyl-L-cysteine methyl ester + H2O (R09846, EC 3.1.1.-). Catalysed by prenylcysteine alpha-carboxyl methylesterase: 121755944, 121800322, 121759575, 121793885, 121768589.
  Farnesylcysteine => 2-trans,6-trans-Farnesal. Farnesylcysteine + Oxygen + H2O <=> 2-trans,6-trans-Farnesal + L-Cysteine + Hydrogen peroxide (R09562, EC 1.8.3.5, 1.8.3.6). Catalysed by prenylcysteine oxidase / farnesylcysteine lyase: FCLY (121769750).
  (2E,6E)-Farnesol <=> 2-trans,6-trans-Farnesal. (2E,6E)-Farnesol + NAD+ <=> 2-trans,6-trans-Farnesal + NADH + H+ (R10412, EC 1.1.1.354). Catalysed by NAD+-dependent farnesol dehydrogenase: 121754503.
  Geranylgeranyl diphosphate => Phytyl diphosphate. Geranylgeranyl diphosphate + 3 H+ + 3 NADPH <=> Phytyl diphosphate + 3 NADP+ (R02063, EC 1.3.1.83). Catalysed by geranylgeranyl diphosphate/geranylgeranyl-bacteriochlorophyllide a reductase: 121758317, 121761887, 121765547, 121755671.
  Geranylgeranyl diphosphate => all-trans-Nonaprenyl diphosphate. Geranylgeranyl diphosphate + 5 Isopentenyl diphosphate <=> all-trans-Nonaprenyl diphosphate + 5 Diphosphate (R09251, EC 2.5.1.85). Catalysed by all-trans-nonaprenyl-diphosphate synthase: 121787504, 121803081, 121807016, 121783697.

Compounds on the reference map, across all species
Pyruvate; Acetyl-CoA; D-Glyceraldehyde 3-phosphate; Isopentenyl diphosphate; Dimethylallyl diphosphate; Acetoacetyl-CoA; Geranyl diphosphate; Geranylgeranyl diphosphate; (S)-3-Hydroxy-3-methylglutaryl-CoA; (R)-Mevalonate; trans,trans-Farnesyl diphosphate; (R)-5-Phosphomevalonate; (2E,6E)-Farnesol; (R)-5-Diphosphomevalonate; all-trans-Hexaprenyl diphosphate; cis-1,4-Polyisoprene; 2-trans,6-trans-Farnesal; all-trans-Nonaprenyl diphosphate; all-trans-Octaprenyl diphosphate; all-trans-Heptaprenyl diphosphate; Protein C-terminal S-farnesyl-L-cysteine; di-trans,poly-cis-Undecaprenyl diphosphate; Protein C-terminal S-farnesyl-L-cysteine methyl ester; Phytyl diphosphate; ditrans,polycis-Polyprenyl diphosphate; Polyprenol; 2-C-Methyl-D-erythritol 4-phosphate; 4-(Cytidine 5'-diphospho)-2-C-methyl-D-erythritol; 2-Phospho-4-(cytidine 5'-diphospho)-2-C-methyl-D-erythritol; 1-Deoxy-D-xylulose 5-phosphate; 2-C-Methyl-D-erythritol 2,4-cyclodiphosphate; 1-Hydroxy-2-methyl-2-butenyl 4-diphosphate; Isoprene; 2-cis,6-trans-Farnesyl diphosphate; all-trans-Decaprenyl diphosphate; trans,octacis-Decaprenyl diphosphate; Farnesylcysteine; 2-cis,6-cis-Farnesyl diphosphate; tritrans,heptacis-Undecaprenyl diphosphate; trans,polycis-Polyprenyl diphosphate; S-Farnesyl protein; trans,trans-Farnesyl phosphate; Isopentenyl phosphate; (R)-Mevalonate 3-phosphate; (R)-Mevalonate 3,5-bisphosphate; trans-Anhydromevalonate 5-phosphate

This pathway is Terpenoid backbone biosynthesis - Salvia splendens (scarlet sage).
KEGG pathway sspl00900
Class: Metabolism > Metabolism of terpenoids and polyketides

Terpenoids, also known as isoprenoids, are a large class of natural products consisting of isoprene (C5) units. There are two biosynthetic pathways, the mevalonate pathway and the non-mevalonate pathway or the MEP/DOXP pathway, for the terpenoid building blocks: isopentenyl diphosphate (IPP) and dimethylallyl diphosphate (DMAPP). The action of prenyltransferases then generates higher-order building blocks: geranyl diphosphate (GPP), farsenyl diphosphate (FPP), and geranylgeranyl diphosphate (GGPP), which are the precursors of monoterpenoids (C10), sesquiterpenoids (C15), and diterpenoids (C20), respectively. Condensation of these building blocks gives rise to the precursors of sterols (C30) and carotenoids (C40). The MEP/DOXP pathway is absent in higher animals and fungi, but in green plants the MEP/DOXP and mevalonate pathways co-exist in separate cellular compartments. The MEP/DOXP pathway, operating in the plastids, is responsible for the formation of essential oil monoterpenes and linalyl acetate, some sesquiterpenes, diterpenes, and carotenoids and phytol. The mevalonate pathway, operating in the cytosol, gives rise to triterpenes, sterols, and most sesquiterpenes.

Modules complete in this genome
  C10-C20 isoprenoid biosynthesis, bacteria (M00364)
  C10-C20 isoprenoid biosynthesis, plants (M00366)
  C5 isoprenoid biosynthesis, mevalonate pathway (M00095)
  C5 isoprenoid biosynthesis, non-mevalonate pathway (M00096)

Related pathways
  Glycolysis / Gluconeogenesis; Steroid biosynthesis; Ubiquinone and other terpenoid-quinone biosynthesis; Cysteine and methionine metabolism; N-Glycan biosynthesis; Monoterpenoid biosynthesis; Diterpenoid biosynthesis; Carotenoid biosynthesis; Zeatin biosynthesis; Sesquiterpenoid and triterpenoid biosynthesis
